Type II secretion/Type IV pili in Tatumella citrea DSM 13699

Genome GCF_002163585.1 (Gammaproteobacteria); 13 of 27 orthologous groups present.

- FimT, Type IV pilus assembly protein FimT or FimU (COG4970): A7K98_RS04540 (WP_157665856.1, 156 aa)
- GspE, Type II secretion system/type IV pilus assembly ATPase GspE/PulE/PilB (COG2804): A7K98_RS16260 (WP_087489497.1, 466 aa)
- GspF, Type II secretion system/type IV pilus membrane platform protein GspF/PulF/PilC (COG1459): A7K98_RS16265 (WP_087489498.1, 399 aa)
- GspL, Type II secretion system/type IV pilus alignment protein GspL/PulL/PilM (COG4972): A7K98_RS00350 (WP_087486791.1, 276 aa)
- GspM, Type II secretion system/type IV pilus alignment protein GspM/PulM/PilN (COG3166): A7K98_RS00355 (WP_087486792.1, 187 aa)
- GspO, Type II secretion system/type IV prepilin peptidase GspO/PulO/PilD (COG1989): A7K98_RS00550 (WP_232461579.1, 176 aa)
- GspS, Type II secretion system pilotin GspS/PulS/OutS/YacC (COG6002): A7K98_RS16180 (WP_087489482.1, 116 aa)
- ComE, Type II secretion system/DNA uptake membrane channel ComE/HofQ (COG4796): A7K98_RS00370 (WP_087486795.1, 427 aa)
- PulJ, Type II secretion system protein PulJ/XcpW (COG4795): A7K98_RS04545 (WP_157665859.1, 190 aa)
- PilO, Type II secretion system/type IV pilus alignment protein PilO (COG3167): A7K98_RS21215 (WP_157665803.1, 165 aa)
- PilA, Type IV pilus major pilin PilA (COG4969): A7K98_RS16255 (WP_087489496.1, 148 aa)
- PilF, Type IV pilus assembly pilotin PilF, contains TPR repeats (COG3063): A7K98_RS14965 (WP_087489285.1, 245 aa)
- PilT, Type IV pilus retraction ATPase PilT/PilU (COG2805): A7K98_RS03975 (WP_087487405.1, 358 aa)
Not found in this genome: EpsS (COG6003), GspC (COG3031), GspD (COG1450), GspN (COG6001), GspO (COG2165), FimV (COG3170), PilE (COG4968), PilJ (COG6004), PilV (COG4967), PilW (COG4966), PilX (COG4726), PilY1 (COG3419), PilX2 (COG6006), PilY2 (COG6005)
